S-adenosyl-L-methionine biosynthesis in Clostridium thermobutyricum

Class: Amino-acid biosynthesis. Proteins placed by automatic annotation (unreviewed entries).

Sub-pathway: S-adenosyl-L-methionine from L-methionine
Step 1 of 1: methionine adenosyltransferase (EC 2.5.1.6). Genes: metK (HMPREF1092_02164, N9XYK3)
  L-methionine + ATP + H2O = S-adenosyl-L-methionine + phosphate + diphosphate [RHEA:21080]
